Glyoxylate and dicarboxylate metabolism - Shewanella rhizosphaerae
KEGG pathway srhs00630
Organism: Shewanella rhizosphaerae (Prokaryotes > Bacteria > other Gammaproteobacteria > Shewanella)
The steps and any description are KEGG's general ones. This genome's genes are matched to them by orthology.
Class: Metabolism > Carbohydrate metabolism

## Glyoxylate cycle (module M00012, complete in this genome)
(1) Acetyl-CoA + Oxaloacetate <=> Citrate. Citrate + CoA <=> Acetyl-CoA + H2O + Oxaloacetate (R00351, EC 2.3.3.1, 2.3.3.5). Catalysed by citrate synthase: K0I63_08450; 2-methylcitrate synthase: prpC (K0I63_09335).
(2) Citrate <=> cis-Aconitate. Citrate <=> cis-Aconitate + H2O (R01325, EC 4.2.1.3). Catalysed by aconitate hydratase 2 / 2-methylisocitrate dehydratase: acnB (K0I63_17680).
(3) cis-Aconitate <=> Isocitrate. Isocitrate <=> cis-Aconitate + H2O (R01900, EC 4.2.1.3). Catalysed by aconitate hydratase 2 / 2-methylisocitrate dehydratase: acnB.
(4) Isocitrate => Glyoxylate. Isocitrate <=> Succinate + Glyoxylate (R00479, EC 4.1.3.1). Catalysed by isocitrate/methylisocitrate lyase: aceA (K0I63_06415).
(5) Acetyl-CoA + Glyoxylate <=> (S)-Malate. (S)-Malate + CoA <=> Acetyl-CoA + H2O + Glyoxylate (R00472, EC 2.3.3.9). Catalysed by malate synthase: aceB (K0I63_06410).
(6) (S)-Malate <=> Oxaloacetate. (S)-Malate + NAD+ <=> Oxaloacetate + NADH + H+ (R00342, EC 1.1.1.37). Catalysed by malate dehydrogenase: mdh (K0I63_04475).

## Photorespiration (module M00532, partly present)
(1) D-Ribulose 1,5-bisphosphate => 2-Phosphoglycolate + 3-Phospho-D-glycerate. Reaction R03140. No gene is listed for this step.
(2) 2-Phosphoglycolate => Glycolate. 2-Phosphoglycolate + H2O <=> Glycolate + Orthophosphate (R01334, EC 3.1.3.18). Catalysed by phosphoglycolate phosphatase: K0I63_01165, K0I63_08170.
(3) Glycolate + Oxygen <=> Glyoxylate + Hydrogen peroxide. Reaction R00475. No gene is listed for this step.
(4) Hydrogen peroxide => Oxygen. 2 Hydrogen peroxide <=> Oxygen + 2 H2O (R00009, EC 1.11.1.6). Catalysed by catalase: katB (K0I63_16480).
(5) From the product of step 3: Glyoxylate + L-Glutamate => 2-Oxoglutarate + Glycine. Glycine + 2-Oxoglutarate <=> Glyoxylate + L-Glutamate (R00372, EC 2.6.1.44). Catalysed by alanine-glyoxylate transaminase / serine-glyoxylate transaminase / serine-pyruvate transaminase: K0I63_01490.
- Alternative to step 5: Glyoxylate => Glycine. L-Alanine + Glyoxylate <=> Pyruvate + Glycine (R00369, EC 2.6.1.44). Catalysed by alanine-glyoxylate transaminase / serine-glyoxylate transaminase / serine-pyruvate transaminase: K0I63_01490.
(6) Glycine => L-Serine. 5,10-Methylenetetrahydrofolate + Glycine + H2O <=> Tetrahydrofolate + L-Serine (R00945, EC 2.1.2.1). Catalysed by glycine hydroxymethyltransferase: K0I63_06015.
(7) L-Serine + Glyoxylate <=> Hydroxypyruvate + Glycine (R00588, EC 2.6.1.45). Catalysed by alanine-glyoxylate transaminase / serine-glyoxylate transaminase / serine-pyruvate transaminase: K0I63_01490.
(8) Hydroxypyruvate => D-Glycerate. D-Glycerate + NAD+ <=> Hydroxypyruvate + NADH + H+ (R01388, EC 1.1.1.29). Catalysed by glycerate dehydrogenase: K0I63_04575.
(9) D-Glycerate => 3-Phospho-D-glycerate. Reaction R01514. No gene is listed for this step.
(10) From the product of step 7: Glycine => Ammonia. Glycine + Tetrahydrofolate + NAD+ <=> 5,10-Methylenetetrahydrofolate + Ammonia + CO2 + NADH + H+ (R01221, EC 1.4.1.27). Catalysed by glycine cleavage system P protein (glycine dehydrogenase): gcvP (K0I63_15855); dihydrolipoyl dehydrogenase: lpdA (K0I63_17705); glycine cleavage system T protein (aminomethyltransferase): gcvT (K0I63_15865); glycine cleavage system H protein: gcvH (K0I63_15860).

## Further reactions
- Acetyl-CoA => Acetoacetyl-CoA. 2 Acetyl-CoA <=> CoA + Acetoacetyl-CoA (R00238, EC 2.3.1.9). Catalysed by acetyl-CoA C-acetyltransferase: K0I63_08535.
- Formate <=> CO2. Formate + NAD+ <=> H+ + CO2 + NADH (R00519, EC 1.17.1.9). Catalysed by formate dehydrogenase major subunit: K0I63_00285, K0I63_00305, fdhF (K0I63_04190); formate dehydrogenase iron-sulfur subunit: fdh3B (K0I63_00290), fdh3B (K0I63_00310); formate dehydrogenase subunit gamma: K0I63_00295, K0I63_00315, K0I63_01265.
- Glycolate <=> Glyoxylate. Glycolate + NAD+ <=> Glyoxylate + NADH + H+ (R00717, EC 1.1.1.29). Catalysed by glycerate dehydrogenase: K0I63_04575.
- L-Glutamate => L-Glutamine. ATP + L-Glutamate + Ammonia <=> ADP + Orthophosphate + L-Glutamine (R00253, EC 6.3.1.2). Catalysed by glutamine synthetase: K0I63_05000, glnA (K0I63_18375).
- D-Glycerate => 2-Phospho-D-glycerate. D-Glycerate + ATP <=> 2-Phospho-D-glycerate + ADP (R08572, EC 2.7.1.165). Catalysed by glycerate 2-kinase: K0I63_13135.
- Acetate => Acetyl-CoA. ATP + Acetate + CoA <=> AMP + Diphosphate + Acetyl-CoA (R00235, EC 6.2.1.1). Catalysed by acetyl-CoA synthetase: acs (K0I63_07875).
- 4-Hydroxy-2-oxoglutarate <=> Pyruvate + Glyoxylate (R00470, EC 4.1.3.42). Catalysed by 2-dehydro-3-deoxyphosphogluconate aldolase / (4S)-4-hydroxy-2-oxoglutarate aldolase: K0I63_10580.
- N-Formylderivatives => Formate. 10-Formyltetrahydrofolate + H2O <=> Formate + Tetrahydrofolate (R00944, EC 3.5.1.10). Catalysed by formyltetrahydrofolate deformylase: purU (K0I63_13660).

## Modules complete in this genome
- Glyoxylate cycle (M00012)
- Glycine cleavage system (M00621)
